Lipoprotein biosynthesis (signal peptide cleavage) in Microbacterium oxydans

Class: Protein modification. Proteins placed by automatic annotation (unreviewed entries).

Other members. Genes: lspA_3 (RS83_02612, A0A0F0L345), lspA_1 (RS83_01584, A0A0F0L8P1), lspA_2 (RS83_01599, A0A0F0L8Q3)
